Organism: Exophiala spinifera. Proteins placed by automatic annotation (unreviewed entries).

Sub-pathway: L-serine from 3-phospho-D-glycerate
Step 1 of 3: phosphoglycerate dehydrogenase (EC 1.1.1.95). Genes: PV08_07487 (A0A0D2B700)
  (2R)-3-phosphoglycerate + NAD(+) = 3-phosphooxypyruvate + NADH + H(+) [RHEA:12641]
Step 1 of 3: phosphoglycerate dehydrogenase (EC 1.1.1.95); 2-oxoglutarate reductase (EC 1.1.1.399). Genes: PV08_11238 (A0A0D1Y5T7)
  (2R)-3-phosphoglycerate + NAD(+) = 3-phosphooxypyruvate + NADH + H(+) [RHEA:12641]
  (R)-2-hydroxyglutarate + NAD(+) = 2-oxoglutarate + NADH + H(+) [RHEA:49612]
Step 2 of 3: phosphoserine transaminase (EC 2.6.1.52). Genes: PV08_04115 (A0A0D2BEA7)
  O-phospho-L-serine + 2-oxoglutarate = 3-phosphooxypyruvate + L-glutamate [RHEA:14329]
  4-(phosphooxy)-L-threonine + 2-oxoglutarate = (R)-3-hydroxy-2-oxo-4-phosphooxybutanoate + L-glutamate [RHEA:16573]

Not placed at a step:
Other members. Genes: PV08_08428 (A0A0D1YDV0)

Pathway: L-serine biosynthesis (amino-acid biosynthesis) in Exophiala spinifera.
